Organism: Oryza brachyantha
Source: MapMan bin assignment (PLAZA 5.0)

Structure (57):
LOC102710322 OB05G27200 OB06G11860 OB04G19540 LOC102719986 OB04G15630 OB04G29840 OB08G26050 OB09G24850 OB06G13710 LOC102723048 LOC102706191 LOC102717600 OB03G11510 OB07G23850 OB11G27430 OB01G28120 LOC102703098 LOC102713452 OB01G13350 OB01G34910 OB01G51290 OB06G13700 LOC102713906 LOC102717370
LOC102721068 OB0207G10010 OB0207G10030 OB06G11870 OB02G35430 LOC102718815 OB01G45410 LOC102705168 LOC102720261 LOC102711210 LOC102721060 LOC102718455 LOC102718685 OB05G26920 LOC102718440 OB07G16860 OB10G17950 LOC102713991 OB10G24240 OB04G21720 OB03G29220 OB0121G10030 LOC102703018 OB05G25810 LOC102709327
OB09G25600 LOC102704907 LOC102715677 OB01G45180 OB0207G10020 OB09G17870 OB_Ba0011H08.30

Histone chaperone activities (21):
- LOC102699771 (FACT complex subunit SPT16)
- LOC102701634 (nucleosome assembly protein 1;2)
- LOC102704120 (NAP1-related protein 2)
- LOC102705279 (WD-40 repeat-containing protein MSI3-like)
- LOC102706405 (protein HIRA)
- LOC102707167
- LOC102707535 (WD-40 repeat-containing protein MSI4)
- LOC102710426
- LOC102710687 (NAP1-related protein 1)
- LOC102712085 (FACT complex subunit SSRP1-B)
- LOC102714358 (histone-binding protein MSI1 homolog)
- LOC102720086 (FACT complex subunit SSRP1-A)
- LOC102720155 (nucleosome assembly protein 1;1)
- LOC102720344 (protein HGV2)
- LOC102721634 (calcineurin-binding protein 1)
- OB01G36010
- OB01G48290
- OB0313G10010
- OB05G24890
- OB05G32660
- OB07G17150

Post-translational histone modification (158):
LOC102699757, LOC102699900, LOC102700105, LOC102700148, LOC102700378, LOC102700407, LOC102700428, LOC102700433, LOC102701095, LOC102701126, LOC102701513, LOC102702083, LOC102702548, LOC102702627, LOC102702848, LOC102702868, LOC102702938, LOC102702939, LOC102703333, LOC102703701, LOC102703715, LOC102703721, LOC102703866, LOC102704028, LOC102704308,
LOC102704710, LOC102704826, LOC102704944, LOC102705089, LOC102706083, LOC102706186, LOC102706390, LOC102706593, LOC102706778, LOC102707707, LOC102707793, LOC102707946, LOC102708637, LOC102708639, LOC102708662, LOC102708749, LOC102708857, LOC102708917, LOC102709101, LOC102709318, LOC102710485, LOC102711553, LOC102711579, LOC102711758, LOC102711888,
LOC102712567, LOC102712662, LOC102712776, LOC102712925, LOC102713539, LOC102713576, LOC102713594, LOC102713835, LOC102713922, LOC102713966, LOC102714151, LOC102714160, LOC102714226, LOC102714358, LOC102714676, LOC102714703, LOC102714869, LOC102715111, LOC102715177, LOC102715594, LOC102715783, LOC102716145, LOC102716260, LOC102716361, LOC102716450,
LOC102717146, LOC102717302, LOC102717603, LOC102717890, LOC102718142, LOC102719034, LOC102719063, LOC102719099, LOC102719193, LOC102719500, LOC102719955, LOC102721176, LOC102721548, LOC102721750, LOC102721805, LOC102721865, LOC102722667, LOC102722754, OB01G13750, OB01G15140, OB01G26630, OB01G29180, OB01G30550, OB01G30760, OB01G34250,
OB01G39510, OB01G41460, OB01G51500, OB02G11620, OB02G13440, OB02G31050, OB02G36710, OB02G39960, OB02G45020, OB03G14030, OB03G15230, OB03G26770, OB03G31290, OB03G38240, OB03G40730, OB03G42260, OB03G44370, OB03G44480, OB04G10110, OB04G21120, OB04G28550, OB05G12200, OB05G15920, OB05G24700, OB05G25730,
OB05G25900, OB05G25920, OB05G29120, OB06G12230, OB06G21040, OB06G26590, OB06G34440, OB06G36110, OB07G13660, OB07G14170, OB07G20200, OB07G24200, OB07G24510, OB07G27390, OB07G28490, OB07G29210, OB08G12480, OB08G12900, OB08G16000, OB08G23810, OB09G12180, OB09G12390, OB09G15850, OB09G15860, OB09G15930,
OB09G21250, OB10G17490, OB11G12270, OB11G23360, OB12G12760, OB12G24660, OB12G25360, OB12G25430

Nucleosome remodeling (83):
OB04G17920 LOC102722965 OB06G18970 OB04G17410 LOC102711887 LOC102716390 LOC102704765 LOC102702080 LOC102704109 LOC102714590 LOC102720343 LOC102705778 LOC102715135 OB04G35830 LOC102702177 OB01G15120 LOC102712577 LOC102708639 LOC102702939 OB07G21800 LOC102721159 OB09G15850 LOC102705201 LOC102705270 OB02G16320
LOC102703621 LOC102714089 LOC102705739 OB03G40200 LOC102715970 LOC102705089 OB05G19500 LOC102714548 OB10G13450 LOC102704820 LOC102710658 OB06G12230 OB03G39350 LOC102713166 OB07G29090 OB07G29550 LOC102701590 LOC102705279 LOC102715482 LOC102716145 LOC102706142 OB01G35240 OB04G37880 LOC102718335 LOC102700789
LOC102718389 OB05G12570 OB03G48890 OB04G33110 LOC102702722 LOC102721146 LOC102715566 LOC102708915 LOC102709051 LOC102722099 OB01G35260 LOC102701534 LOC102718709 LOC102714572 LOC102702914 LOC102712392 LOC102702276 LOC102701188 LOC102704133 OB02G40520 OB12G14500 OB07G31910 LOC102709312 LOC102722562 OB03G12430
LOC102712356 OB09G12430 OB07G21790 OB02G35680 OB04G20710 LOC102716655 LOC102719693 LOC102716984

DNA methylation (70):
LOC102715301 OB01G28860 OB09G14330 LOC102720603 OB08G30800 LOC102707966 LOC102711572 LOC102714551 LOC102720563 OB0348G10010 LOC102706605 LOC102722779 LOC102705535 LOC102711705 OB08G26530 LOC102701656 OB12G15380 LOC102708445 LOC102703357 LOC102721316 OB07G32760 LOC102716495 LOC102701135 OB03G44380 OB06G29240
OB04G22710 OB07G16750 OB06G23340 LOC102706104 OB08G13350 LOC102719575 OB04G37750 LOC102700813 LOC102710125 OB02G25190 LOC102708432 LOC102720706 OB03G10860 LOC102710147 LOC102702871 LOC102715969 OB03G14900 LOC102716324 OB11G11540 OB10G10300 LOC102703566 LOC102718454 OB12G15390 LOC102715779 LOC102722013
LOC102709600 OB08G17150 LOC102701041 OB05G23880 LOC102709872 OB12G26010 LOC102715183 OB11G10390 OB01G42850 OB01G49990 LOC102702879 LOC102699448 LOC102713671 LOC102701026 OB07G18500 OB03G10950 LOC102717610 LOC102705763 OB01G18760 LOC102705880

Organelle machinery (6):
LOC102710388, LOC102710648, LOC102719082, OB03G31210, OB03G41990, OB12G20930

MapMan bin: Chromatin organisation
Identifier: 12
Child terms with annotated genes: Chromatin organisation > chromatin structure (57); Chromatin organisation > histone chaperone activities (21); Chromatin organisation > post-translational histone modification (158); Chromatin organisation > nucleosome remodeling (83); Chromatin organisation > DNA methylation (70); Chromatin organisation > organelle machinery (6)
